# Carbapenem biosynthesis - Vibrio nigripulchritudo
KEGG pathway vni00332
Organism: Vibrio nigripulchritudo (Prokaryotes > Bacteria > other Gammaproteobacteria > Vibrio)
Genes are placed on KEGG's reference pathway by orthology. The organism may not use every step.
Class: Metabolism > Biosynthesis of other secondary metabolites

Reactions
  L-Glutamate => L-Glutamyl 5-phosphate. ATP + L-Glutamate <=> ADP + L-Glutamyl 5-phosphate (R00239, EC 2.7.2.11). Catalysed by glutamate 5-kinase: proB (VIBNI_A0650).
  L-Glutamyl 5-phosphate => L-Glutamate 5-semialdehyde. L-Glutamate 5-semialdehyde + Orthophosphate + NADP+ <=> L-Glutamyl 5-phosphate + NADPH + H+ (R03313, EC 1.2.1.41). Catalysed by glutamate-5-semialdehyde dehydrogenase: proA (VIBNI_A0651).
